One subsystem of AGORA2 Blautia producta ERR2221380, a genome-scale metabolic model of Blautia producta ERR2221380, version 2.01: 4 reactions and 7 genes.

- ATP + GTP → AMP + Guanosine 3-diphosphate 5-triphosphate + H+ in the cytosol. GTP diphosphokinase (EC 2.7.6.5), encoded by ERR2221380.contigs.RAST.CDS.4069 or (ERR2221380.contigs.RAST.CDS.3892 or ERR2221380.contigs.RAST.CDS.3263 or ERR2221380.contigs.RAST.CDS.2191 or ERR2221380.contigs.RAST.CDS.3145).
- H2O + NMN → phosphate + N-Ribosylnicotinamide in the cytosol. 5-Nucleotidase (dTMP) (EC 3.1.3.35, 3.1.3.5, 3.1.3.89), encoded by ERR2221380.contigs.RAST.CDS.5023.
- ATP + Riboflavin → ADP + FMN + H+ in the cytosol. Riboflavin Kinase (EC 2.7.1.26), encoded by ERR2221380.contigs.RAST.CDS.4795 and ERR2221380.contigs.RAST.CDS.4795.
- ATP + FMN + H+ → FAD + Diphosphate in the cytosol. FMN Adenylyltransferase (EC 2.7.7.2), encoded by ERR2221380.contigs.RAST.CDS.4795 and ERR2221380.contigs.RAST.CDS.4795.

Subsystem: Vitamin B2 metabolism